One subsystem of panAsp_v1 (panAsp-GEM), a genome-scale metabolic model of Aspergillus oryzae: 26 reactions and 26 genes.

reaction | equation | compartment | EC | gene rule | PMID
Aspartate transaminase | L-glutamate + oxaloacetate ⇌ 2-oxoglutarate + L-aspartate | mitochondrion | 2.6.1.1 | AO090003001171;AO090003001172 or AO090011000679 or AO090120000135 | -
Alanine aminotransferase | L-glutamate + pyruvate ⇌ 2-oxoglutarate + L-alanine | mitochondrion | 2.6.1.2 | AO090003000164 | -
Aspartyl-tRNA synthetase | L-aspartate + ATP + transfer RNA → AMP + L-aspartyl-tRNA(Asp) + diphosphate | mitochondrion | 6.1.1.12 | AO090005000838 | -
Cysteine desulfurase | L-cysteine + cysteine-[enzyme] → L-alanine + S-sulfanylcysteine-[enzyme] | mitochondrion | 2.8.1.7 | AO090020000619 | -
D-aspartate oxidase | D-aspartate + H2O + oxygen → hydrogen peroxide + NH3 + oxaloacetate | cytoplasm | 1.4.3.1 | AO090012000898;AO090026000714;AO090026000715 | -
Aspartate transaminase | L-glutamate + oxaloacetate ⇌ 2-oxoglutarate + L-aspartate | cytoplasm | 2.6.1.1 | AO090012000899;AO090005000187 or AO090120000135 or AO090003000931 | -
Alanine aminotransferase | L-glutamate + pyruvate ⇌ 2-oxoglutarate + L-alanine | cytoplasm | 2.6.1.2 | AO090003000164 | -
Alanyl-tRNA synthetase | L-alanine + ATP + transfer RNA → AMP + L-alanyl-tRNA(Ala) + diphosphate | cytoplasm | 6.1.1.7 | AO090103000001 | -
Alanine racemase | D-alanine ⇌ L-alanine | cytoplasm | 5.1.1.1 | - | -
Asparagine synthase (glutamine-hydrolysing) | L-aspartate + ATP + L-glutamine → AMP + L-asparagine + L-glutamate + diphosphate | cytoplasm | 6.3.5.4 | AO090120000180 or AO090023000896;AO090023000897 or AO090103000353;AO090103000354 | -
Asparaginase | L-asparagine → L-aspartate + NH3 | cytoplasm | 3.5.1.1 | AO090005000816 or AO090003000216;AO090003000215 | -
Asparagine synthetase | L-aspartate + ATP + NH3 → AMP + L-asparagine + diphosphate | cytoplasm | 6.3.1.1 | AO090009000460 | -
Asparaginyl-tRNA synthetase | L-asparagine + ATP + transfer RNA → AMP + L-asparaginyl-tRNA(Asn) + diphosphate | cytoplasm | 6.1.1.22 | AO090001000680 | -
Aspartokinase | L-aspartate + ATP → ADP + 4-phospho-L-aspartate | cytoplasm | 2.7.2.4 | AO090009000702 | -
Aspartate-semialdehyde dehydrogenase | 4-phospho-L-aspartate + NADPH → L-aspartate 4-semialdehyde + phosphate + NADP(+) | cytoplasm | 1.2.1.11 | AO090020000314;AO090020000313 | -
L-amino-acid oxidase | L-aspartate + H2O + oxygen → hydrogen peroxide + NH3 + oxaloacetate | cytoplasm | 1.4.3.2 | AO090010000640;AO090010000639 or AO090010000405 | -
Aspartyl-tRNA synthetase | L-aspartate + ATP + transfer RNA → AMP + L-aspartyl-tRNA(Asp) + diphosphate | cytoplasm | 6.1.1.12 | AO090005000838 or AO090023000726 or AO090026000603;AO090026000604 | -
Carnitine O-acyltransferase | lauroyl-CoA + carnitine ⇌ dodecanoyl-carnitine + CoA | cytoplasm | 2.3.1.7 | AO090026000404 | -
Carnitine O-acyltransferase | lauroyl-CoA + carnitine ⇌ dodecanoyl-carnitine + CoA | mitochondrion | 2.3.1.7 | AO090001000295;AO090001000294 or AO090026000404 | -
Carnitine O-acyltransferase | myristoyl-CoA + carnitine ⇌ myristoyl-carnitine + CoA | cytoplasm | 2.3.1.7 | AO090026000404 | -
Carnitine O-acyltransferase | myristoyl-CoA + carnitine ⇌ myristoyl-carnitine + CoA | mitochondrion | 2.3.1.7 | AO090001000295;AO090001000294 or AO090026000404 | -
Carnitine O-acyltransferase | palmitoyl-CoA + carnitine ⇌ palmitoyl-carnitine + CoA | cytoplasm | 2.3.1.7 | AO090026000404 | -
Carnitine O-acyltransferase | palmitoyl-CoA + carnitine ⇌ palmitoyl-carnitine + CoA | mitochondrion | 2.3.1.7 | AO090001000295;AO090001000294 or AO090026000404 | -
Carnitine O-acyltransferase | stearoyl-CoA + carnitine ⇌ stearoyl-carnitine + CoA | cytoplasm | 2.3.1.7 | AO090026000404 | -
Carnitine O-acyltransferase | stearoyl-CoA + carnitine ⇌ stearoyl-carnitine + CoA | mitochondrion | 2.3.1.7 | AO090001000295;AO090001000294 or AO090026000404 | -
Asparaginyl-tRNA synthetase | L-asparagine + ATP + transfer RNA → AMP + L-asparaginyl-tRNA(Asn) + diphosphate | mitochondrion | 6.1.1.22 | AO090005001286 | -

Genes: AO090003001171;AO090003001172, AO090011000679, AO090120000135, AO090012000899;AO090005000187, AO090003000931, AO090003000164, AO090020000619, AO090012000898;AO090026000714;AO090026000715, AO090005000816, AO090003000216;AO090003000215, AO090120000180, AO090023000896;AO090023000897, AO090103000353;AO090103000354, AO090009000460, AO090020000314;AO090020000313, AO090009000702, AO090026000404, AO090001000295;AO090001000294, AO090010000640;AO090010000639, AO090010000405, AO090103000001, AO090005000838, AO090023000726, AO090026000603;AO090026000604, AO090005001286, AO090001000680

Subsystem: Alanine/aspartate and asparagine metabolism